Pyridoxal phosphate biosynthesis in Niallia circulans FDAARGOS 783

Genome GCF_013267435.1 (Bacilli); 5 of 8 orthologous groups present.

- PdxB, 4-phosphoerythronate dehydrogenase (COG1052; EC 1.1.1.290): FOC77_RS22780 (WP_061799226.1, 330 aa)
- dxs, Deoxyxylulose-5-phosphate synthase (COG1154; EC 2.2.1.7): FOC77_RS16640 (WP_047941356.1, 630 aa)
- pdxA, 4-hydroxy-L-threonine phosphate dehydrogenase PdxA (COG1995; EC 1.1.1.262): FOC77_RS09155 (WP_061799620.1, 333 aa)
- SNZ1, Pyridoxal 5'-phosphate synthase subunit PdxS (COG0214; EC 4.3.3.6): FOC77_RS00635 (WP_061801297.1, 293 aa)
- SNZ2, Pyridoxal 5'-phosphate synthase subunit PdxT (glutamine amidotransferase) (COG0311; EC 4.3.3.6): FOC77_RS00640 (WP_047944865.1, 201 aa)
Not found in this genome: pdxJ (COG0854), pdxK (COG2240), pdxH (COG0259)
